# Vesicle trafficking > exocytic trafficking > secretory vesicle trafficking

Organism: Beta vulgaris subsp. vulgaris
Source: MapMan bin assignment (MapMan store resource 534)

Vesicle trafficking > exocytic trafficking > secretory vesicle trafficking > membrane trafficking factor (GFS9) (2):
- bv8_189840_zozg
- bv7_158240_akpj

Vesicle trafficking > exocytic trafficking > secretory vesicle trafficking > ECHIDNA-YIP trafficking complex (3):
bv4_081570_dxkd, bv8_189310_cych, bv4_080020_einh

Identifier: 22.4.3
Parent bin: Vesicle trafficking > exocytic trafficking
Child terms with annotated genes: Vesicle trafficking > exocytic trafficking > secretory vesicle trafficking > membrane trafficking factor (GFS9) (2); Vesicle trafficking > exocytic trafficking > secretory vesicle trafficking > ECHIDNA-YIP trafficking complex (3)
